Path2Models BMID000000142377: Inositol phosphate metabolism
Organism: Encephalitozoon intestinalis (strain ATCC 50506)
5 reactions and 5 genes.
The model assigns no subsystems; reactions are grouped by the KEGG pathway of their KEGG reaction, so a group may be only a fragment of its pathway. Arrows are two-way because the pipeline did not curate directions.

1. D-glyceraldehyde-3-phosphate aldose-ketose-isomerase, EC 5.3.1.1
   glycerone phosphate ⇌ D-glyceraldehyde 3-phosphate  (intracellular)
   Genes: Eint_110100

2. ATP:1-phosphatidyl-1D-myo-inositol-4-phosphate 5-phosphotransferase, EC 2.7.1.154, 2.7.1.68
   H(+) + 1-phosphatidyl-1D-myo-inositol 3,4-bisphosphate + ADP ⇌ 1-phosphatidyl-1D-myo-inositol 4-phosphate + ATP  (intracellular)
   Genes: Eint_030240

3. ATP:1-Phosphatidyl-1D-myo-inositol 4-phosphotransferase, EC 2.7.1.67
   H(+) + 1-phosphatidyl-1D-myo-inositol 4-phosphate + ADP ⇌ ATP + a 1-phosphatidyl-1D-myo-inositol  (intracellular)
   Genes: Eint_031000 or Eint_110300

4. CDP-diacylglycerol:myo-inositol 3-phosphatidyltransferase, EC 2.7.8.11
   H(+) + CMP + a 1-phosphatidyl-1D-myo-inositol ⇌ myo-inositol + a CDP-diacylglycerol  (intracellular)
   Genes: Eint_010910

5. Phosphatidyl-myo-inositol-4,5-bisphosphate 4-phosphohydrolase, EC 3.1.3.36, 3.1.3.64
   H2O + 1-phosphatidyl-1D-myo-inositol 3,4-bisphosphate ⇌ 1-phosphatidyl-1D-myo-inositol 4-phosphate + phosphate  (intracellular)
   Genes: Eint_030240